One subsystem of EMBL GEMs Pseudomonas pachastrellae JCM 12285, a genome-scale metabolic model of Pseudomonas pachastrellae JCM 12285: 5 reactions and 3 genes.
The model file names no subsystems; reactions are grouped by the subsystem or pathway that their identifiers have in BiGG, VMH, KEGG or MetaCyc, so a group may be only a fragment of its pathway.

- H2O + Formamide → Formate + Ammonium in the cytosol. FORAMD (EC 3.5.1.49), encoded by BM116_RS06105.
- 2 Glyoxylate + H+ → CO2 + 2 Hydroxy 3 oxopropanoate in the cytosol. Glyoxalate carboligase (EC 4.1.1.47), no gene assigned.
- (R)-Glycerate + NAD+ ⇌ H+ + NADH + 2 Hydroxy 3 oxopropanoate in the cytosol. 2 hydroxy 3 oxopropionate reductase  NAD (EC 1.1.1, 1.1.1.60), encoded by BM116_RS09800.
- ATP + 2-Inosose → ADP + Dihydroxyacetone phosphate + 2 H+ + Malonate semialdehyde in the cytosol. Inositol catabolic reactions  lumped, no gene assigned.
- H+ + L-tartrate → CO2 + (R)-Glycerate in the cytosol. Tartrate decarboxylase (EC 4.1.1.73), encoded by BM116_RS01675.

Genes: BM116_RS06105, BM116_RS09800, BM116_RS01675

Subsystem: Carbohydrates and related molecules